Lipid metabolism > fatty acid biosynthesis > endoplasmic reticulum-localized fatty acid elongase (FAE) system > fatty acid elongation complex
Brassica oleracea, MapMan bin assignment (PLAZA 5.0)

Identifier: 5.1.6.1
Parent bin: Lipid metabolism > fatty acid biosynthesis > endoplasmic reticulum-localized fatty acid elongase (FAE) system
Child terms with annotated genes: Lipid metabolism > fatty acid biosynthesis > endoplasmic reticulum-localized fatty acid elongase (FAE) system > fatty acid elongation complex > 3-ketoacyl-CoA reductase (KCR) (4); Lipid metabolism > fatty acid biosynthesis > endoplasmic reticulum-localized fatty acid elongase (FAE) system > fatty acid elongation complex > 3-hydroxyacyl-CoA dehydratase (HCD) (1); Lipid metabolism > fatty acid biosynthesis > endoplasmic reticulum-localized fatty acid elongase (FAE) system > fatty acid elongation complex > enoyl-CoA reductase (ECR) (2); Lipid metabolism > fatty acid biosynthesis > endoplasmic reticulum-localized fatty acid elongase (FAE) system > fatty acid elongation complex > condensing enzyme activities (42)

Lipid metabolism > fatty acid biosynthesis > endoplasmic reticulum-localized fatty acid elongase (FAE) system > fatty acid elongation complex > 3-ketoacyl-CoA reductase (KCR) (4):
BolC2t08471H BolC5t31301H BolC6t39199H BolC7t42322H

Lipid metabolism > fatty acid biosynthesis > endoplasmic reticulum-localized fatty acid elongase (FAE) system > fatty acid elongation complex > 3-hydroxyacyl-CoA dehydratase (HCD) (1):
BolC3t13038H

Lipid metabolism > fatty acid biosynthesis > endoplasmic reticulum-localized fatty acid elongase (FAE) system > fatty acid elongation complex > enoyl-CoA reductase (ECR) (2):
BolC6t37460H, BolC8t50671H

Lipid metabolism > fatty acid biosynthesis > endoplasmic reticulum-localized fatty acid elongase (FAE) system > fatty acid elongation complex > condensing enzyme activities (42):
BolC5t29348H, BolC1t05614H, BolC9t59934H, BolC7t41156H, BolC3t16497H, BolC7t46475H, BolC2t10464H, BolC8t52863H, BolC1t00440H, BolC1t05612H, BolC4t27133H, BolC8t47135H, BolC6t39937H, BolC3t20858H, BolC4t21776H, BolC5t30490H, BolC5t28864H, BolC2t11773H, BolC2t06154H, BolC7t41281H, BolC1t05615H, BolC9t59968H, BolC5t31234H, BolC1t05619H, BolC9t54183H,
BolC5t29022H, BolC8t51403H, BolC3t17971H, BolC7t43159H, BolC6t38860H, BolC7t45200H, BolC7t46623H, BolC5t34735H, BolC3t20859H, BolC3t17970H, BolC7t46482H, BolC4t23764H, BolC6t38696H, BolC1t05618H, BolC8t51820H, BolC4t27304H, BolC2t08932H
